Organism: Desulfofundulus salinus. Proteins placed by automatic annotation (unreviewed entries).

Other members. Genes: D7024_12570 (A0A494WZA4)

Pathway: UMP biosynthesis via salvage pathway (pyrimidine metabolism) in Desulfofundulus salinus.
